# Carotenoid biosynthesis - Hyphomicrobium denitrificans ATCC 51888
KEGG pathway hdn00906
Organism: Hyphomicrobium denitrificans ATCC 51888 (Prokaryotes > Bacteria > Alphaproteobacteria > Hyphomicrobium)
Derived from the reference map by orthology, which does not show that the pathway is active here.
Class: Metabolism > Metabolism of terpenoids and polyketides

[Reactions]
- Geranylgeranyl diphosphate => Prephytoene diphosphate. 2 Geranylgeranyl diphosphate <=> Diphosphate + Prephytoene diphosphate (R02065, EC 2.5.1.32). Catalysed by 15-cis-phytoene synthase: Hden_1275.
- Prephytoene diphosphate => 15-cis-Phytoene. Prephytoene diphosphate <=> Diphosphate + 15-cis-Phytoene (R04218, EC 2.5.1.32). Catalysed by 15-cis-phytoene synthase: Hden_1275.
- Prephytoene diphosphate => 15-cis-Phytoene. Prephytoene diphosphate <=> all-trans-Phytoene + Diphosphate (R07270, EC 2.5.1.32). Catalysed by 15-cis-phytoene synthase: Hden_1275.
